Target: Map6d1
Organism: Mus musculus (translated from human by orthology)
Evidence: text mining, prediction, high-throughput screens or automatic expansion of pathway diagrams; not curated as such by hand
Identifier: Q14BB9
Protein name: MAP6 domain-containing protein 1

Text-mined or predicted regulation:
- Transcription factors without a cited paper, each regulates transcription of Map6d1: Ctcf, Egr1, Stat1, Tfap2c [PAZAR, DoRothEA confidence D]